Trehalose biosynthesis in Hymenobacter metallilatus

Class: Glycan biosynthesis. Proteins placed by automatic annotation (unreviewed entries).

Member: alpha,alpha-trehalose-phosphate synthase (UDP-forming) (EC 2.4.1.15). Genes: EI290_21190 (A0A428IY91)
  D-glucose 6-phosphate + UDP-alpha-D-glucose = alpha,alpha-trehalose 6-phosphate + UDP + H(+) [RHEA:18889]
